Regulon: OB01G20470 targets
Species: Oryza brachyantha
Database: PlantRegMap
Method: promoter motif matches that lie in conserved elements or pass the FunTFBS conservation filter

Targets with a functional binding site (FunTFBS) (18):
EPlOBRG00000001633, OB0042G10090, OB03G32530, OB03G36080, OB03G40260, OB03G42710, OB04G17520, OB05G33960, OB06G24730, OB08G16200, OB08G23980, OB09G20640, OB10G17250, OB10G22610, OB10G25830, OB10G26350, OB11G26650, OB12G25880

Targets with a motif in a conserved element (42):
EPlOBRG00000000122 EPlOBRG00000001000 EPlOBRG00000001001 EPlOBRG00000002058 OB0082G10070 OB01G19390 OB01G36140 OB01G40620 OB01G47890 OB01G49960 OB02G14870 OB02G34130 OB02G36020 OB02G42380 OB03G14600 OB03G15490 OB03G41230 OB03G41540 OB03G41560 OB03G45450 OB04G10520 OB04G35460 OB05G13880 OB05G17150 OB06G12360
OB06G12440 OB06G13260 OB06G14740 OB06G18510 OB07G11800 OB07G20870 OB07G25570 OB07G27760 OB08G19330 OB08G26860 OB09G10580 OB09G22800 OB09G24460 OB11G12480 OB11G14140 OB11G18700 OB12G23350
